Organism: Durio zibethinus
Source: MapMan bin assignment (PLAZA 5.0)

Phosphatidylinositol kinase component (1):
Duzib132G1084

Regulatory component RAPTOR (3):
Duzib151G0314, Duzib212G0261, Duzib268G0573

Regulatory component LST8 (2):
Duzib106G0765 Duzib093G0982

MapMan bin: Multi-process regulation > TOR (Target Of Rapamycin) signalling > TORC complex
Identifier: 27.10.1
Parent bin: Multi-process regulation > TOR (Target Of Rapamycin) signalling
Child terms with annotated genes: Multi-process regulation > TOR (Target Of Rapamycin) signalling > TORC complex > phosphatidylinositol kinase component TOR (1); Multi-process regulation > TOR (Target Of Rapamycin) signalling > TORC complex > regulatory component RAPTOR (3); Multi-process regulation > TOR (Target Of Rapamycin) signalling > TORC complex > regulatory component LST8 (2)
